Organism: Streptomyces roseirectus. Proteins placed by automatic annotation (unreviewed entries).

Sub-pathway: (S)-allantoin from urate
Step 1 of 3: factor independent urate hydroxylase (EC 1.7.3.3). Genes: pucL (IAG44_08030, A0A7H0I9C5)
  urate + O2 + H2O = 5-hydroxyisourate + H2O2 [RHEA:21368]

Pathway: urate degradation (purine metabolism) in Streptomyces roseirectus.
